Akt2
Organism: Mus musculus (translated from human by orthology)
Evidence: text mining, prediction, high-throughput screens or automatic expansion of pathway diagrams; not curated as such by hand
Identifier: Q60823
Protein name: RAC-beta serine/threonine-protein kinase

Text-mined or predicted regulation:
- Phosphorylation at Thr306 by Pdpk1 [REACH; PMID 34419139]
- Phosphorylation at Thr309 by Ins1 [Sparser; PMID 23801578]; Ins2 [Sparser; PMID 23801578]; Csnk1a1 [KEA; PMID 17570479]
- Phosphorylation at Ser474 by Ins1 [REACH, Sparser; PMID 20041157, 20338882, 22307032, 23801578, 23832510, 24725432, 25304263, 30179516]; Ins2 [REACH, Sparser; PMID 20041157, 20338882, 22307032, 23801578, 23832510, 24725432, 25304263, 30179516]; Mtor [REACH, Sparser; PMID 20338882, 26491696, 27418134]; Rps6kb1 [REACH; PMID 27418134]; Pik3ca [REACH; PMID 23888070]; Irs1 [REACH; PMID 27796348]